# Oxidative phosphorylation - Myotis lucifugus (little brown bat)
KEGG pathway mlf00190
Organism: Myotis lucifugus (little brown bat) (Eukaryotes > Animals > Mammals > Chiroptera)
Projected from a reference pathway through KEGG orthologs, so not all of it need apply to this organism.
Class: Metabolism > Energy metabolism

## Reactions
- Succinate + Quinone => Fumarate + Hydroquinone. Quinone + Succinate <=> Hydroquinone + Fumarate (R02164, EC 1.3.5.1). Catalysed by succinate dehydrogenase (ubiquinone) flavoprotein subunit: SDHA (102418179); succinate dehydrogenase (ubiquinone) iron-sulfur subunit: 102433653; succinate dehydrogenase (ubiquinone) membrane anchor subunit: SDHD (102436578).
- Ubiquinone + NADH + H+ => Ubiquinol + NAD+. Ubiquinone + NADH + H+ + 4 H+ <=> Ubiquinol + NAD+ + 4 H+ (R11945, EC 7.1.1.2). Catalysed by NADH-ubiquinone oxidoreductase chain 1: ND1 (27214809); NADH-ubiquinone oxidoreductase chain 2: ND2 (27214812); NADH-ubiquinone oxidoreductase chain 3: ND3 (27214821); NADH-ubiquinone oxidoreductase chain 4: ND4 (27214799); NADH-ubiquinone oxidoreductase chain 4L: ND4L (27214822); NADH-ubiquinone oxidoreductase chain 5: ND5 (27214825); NADH-ubiquinone oxidoreductase chain 6: ND6 (27214801); NADH dehydrogenase (ubiquinone) Fe-S protein 1: NDUFS1 (102424238); NADH dehydrogenase (ubiquinone) Fe-S protein 2: NDUFS2 (102424038); NADH dehydrogenase (ubiquinone) Fe-S protein 3: NDUFS3 (102417405); NADH dehydrogenase (ubiquinone) Fe-S protein 7: NDUFS7 (102423828); NADH dehydrogenase (ubiquinone) Fe-S protein 8: NDUFS8 (102424870); NADH dehydrogenase (ubiquinone) flavoprotein 1: NDUFV1 (102426339); NADH dehydrogenase (ubiquinone) flavoprotein 2: NDUFV2 (102423274).
- Ubiquinone + Succinate <=> Ubiquinol + Fumarate (R13223, EC 1.3.5.1). Catalysed by succinate dehydrogenase (ubiquinone) flavoprotein subunit: SDHA; succinate dehydrogenase (ubiquinone) iron-sulfur subunit: 102433653.

## Other genes on the map
- 102433574: LOW QUALITY PROTEIN: cytochrome b-c1 complex subunit Rieske, mitochondrial-like [K00411; EC 7.1.1.8]
- CYTB (27214826): cytochrome b [K00412]
- 102423565: ubiquinol-cytochrome c reductase cytochrome c1 subunit [K00413]
- 102440900: ubiquinol-cytochrome c reductase core subunit 1 [K00414]
- 102421212: ubiquinol-cytochrome c reductase core subunit 2 [K00415]
- 102424537: ubiquinol-cytochrome c reductase subunit 6 [K00416]
- 102427903: ubiquinol-cytochrome c reductase subunit 7 [K00417]
- 102434005: ubiquinol-cytochrome c reductase subunit 8 [K00418]
- 102420689: ubiquinol-cytochrome c reductase subunit 9 [K00419]
- 102417966: ubiquinol-cytochrome c reductase subunit 10 [K00420]
- PPA2 (102418058): inorganic pyrophosphatase 2, mitochondrial [K01507; EC 3.6.1.1]
- PPA1 (102437926): inorganic pyrophosphatase [K01507; EC 3.6.1.1]
- ATP4A (102427161): LOW QUALITY PROTEIN: potassium-transporting ATPase alpha chain 1 [K01542; EC 7.2.2.19]
- ATP4B (102433406): potassium-transporting ATPase subunit beta [K01543; EC 7.2.2.19]
- ATP12A (102430275): LOW QUALITY PROTEIN: potassium-transporting ATPase alpha chain 2 [K01544; EC 7.2.2.19]
- ATP8 (27214820): ATP synthase F0 subunit 8 [K02125]
- ATP6 (27214795): ATP synthase F0 subunit 6 [K02126]
- ATP5PB (102419408): ATP synthase F(0) complex subunit B1, mitochondrial [K02127]
- 102436003: F-type H+-transporting ATPase subunit b [K02127]
- ATP5MC3 (102418089): ATP synthase F(0) complex subunit C3, mitochondrial isoform X2 [K02128]
- ATP5MC2 (102427983): ATP synthase F(0) complex subunit C2, mitochondrial [K02128]
- 102432036: F-type H+-transporting ATPase subunit c [K02128]
- ATP5MC1 (102433797): ATP synthase F(0) complex subunit C1, mitochondrial [K02128]
- ATP5MF (102435261): F-type H+-transporting ATPase subunit f [K02130]
- ATP5PF (102431599): ATP synthase-coupling factor 6, mitochondrial [K02131]
- ATP5F1A (102435191): ATP synthase subunit alpha, mitochondrial isoform X1 [K02132]
- ATP5F1B (102426717): ATP synthase subunit beta, mitochondrial [K02133; EC 7.1.2.2]
- ATP5F1D (102421814): ATP synthase subunit delta, mitochondrial [K02134]
- 102437333: F-type H+-transporting ATPase subunit epsilon [K02135]
- ATP5F1E (102443051): ATP synthase subunit epsilon, mitochondrial [K02135]
- ATP5F1C (102439741): ATP synthase subunit gamma, mitochondrial isoform X3 [K02136]
- ATP5PO (102426043): ATP synthase subunit O, mitochondrial [K02137]
- 102436161: F-type H+-transporting ATPase subunit O [K02137]
- ATP5PD (102442730): ATP synthase subunit d, mitochondrial [K02138]
- ATP5MG (102435903): F-type H+-transporting ATPase subunit g [K02140]
- ATP6V1H (102424885): V-type proton ATPase subunit H isoform X1 [K02144]
- ATP6V1A (102427446): V-type proton ATPase catalytic subunit A isoform X1 [K02145; EC 7.1.2.2]
- ATP6V0D1 (102434740): V-type proton ATPase subunit d 1 [K02146]
- ATP6V0D2 (102442810): V-type proton ATPase subunit d 2 [K02146]
- ATP6V1B1 (102425415): V-type proton ATPase subunit B, kidney isoform [K02147]
- ATP6V1B2 (102439179): V-type proton ATPase subunit B, brain isoform isoform X1 [K02147]
- ATP6V1C2 (102428837): V-type proton ATPase subunit C 2 isoform X2 [K02148]
- ATP6V1C1 (102442571): V-type proton ATPase subunit C 1 isoform X1 [K02148]
- ATP6V1D (102427644): V-type proton ATPase subunit D isoform X1 [K02149]
- ATP6V1E1 (102420621): V-type proton ATPase subunit E 1 isoform X1 [K02150]
- 102425122: V-type proton ATPase subunit E 1-like isoform X1 [K02150]
- ATP6V1E2 (102438262): V-type proton ATPase subunit E 2 [K02150]
- ATP6V1F (102427002): V-type proton ATPase subunit F [K02151]
- ATP6V1G1 (102422711): V-type proton ATPase subunit G 1 [K02152]
- 102430094: V-type proton ATPase subunit G 3 [K02152]
- ATP6V0E1 (102423809): V-type proton ATPase subunit e 1 [K02153]
- ATP6V0A4 (102419050): LOW QUALITY PROTEIN: V-type proton ATPase 116 kDa subunit a [K02154]
- ATP6V0A1 (102421280): V-type proton ATPase 116 kDa subunit a isoform X1 [K02154]
- TCIRG1 (102424559): LOW QUALITY PROTEIN: V-type proton ATPase 116 kDa subunit a [K02154]
- ATP6V0A2 (102434782): V-type proton ATPase 116 kDa subunit a [K02154]
- 102435006: LOW QUALITY PROTEIN: V-type proton ATPase 116 kDa subunit a-like [K02154]
- 102426166: V-type H+-transporting ATPase 16kDa proteolipid subunit [K02155]
- 102429506: V-type H+-transporting ATPase 16kDa proteolipid subunit [K02155]
- ATP6V0C (102430553): V-type proton ATPase 16 kDa proteolipid subunit [K02155]
- COX1 (27214817): cytochrome c oxidase subunit I [K02256; EC 7.1.1.9]
- 102438132: protoheme IX farnesyltransferase, mitochondrial [K02257; EC 2.5.1.141]
- 102422702: cytochrome c oxidase assembly protein subunit 11 [K02258]
- COX15 (102421568): cytochrome c oxidase assembly protein COX15 homolog isoform X1 [K02259; EC 1.17.99.9]
- 102428173: cytochrome c oxidase assembly protein subunit 17 [K02260]
- COX2 (27214819): cytochrome c oxidase subunit II [K02261]
- COX3 (27214796): cytochrome c oxidase subunit III [K02262]
- 102436135: cytochrome c oxidase subunit 4 [K02263]
- 102442350: cytochrome c oxidase subunit 4 [K02263]
- 102438422: cytochrome c oxidase subunit 5a [K02264]
- 102442031: cytochrome c oxidase subunit 5a [K02264]
- 102428328: cytochrome c oxidase subunit 5b [K02265]
- 102419085: cytochrome c oxidase subunit 6a [K02266]
- 102427046: cytochrome c oxidase subunit 6a [K02266]
- 102423763: cytochrome c oxidase subunit 6b [K02267]
- 102424953: cytochrome c oxidase subunit 6b [K02267]
- 102436385: cytochrome c oxidase subunit 6b [K02267]
- 102418419: cytochrome c oxidase subunit 6c [K02268]
- 102422714: cytochrome c oxidase subunit 6c [K02268]
- 102424653: cytochrome c oxidase subunit 6c [K02268]
- 102421764: cytochrome c oxidase subunit 7a [K02270]
- 102439785: cytochrome c oxidase subunit 7a [K02270]
- COX7A2L (102443151): cytochrome c oxidase subunit 7a [K02270]
- 102419247: cytochrome c oxidase subunit 7b [K02271]
- 102433141: cytochrome c oxidase subunit 7b [K02271]
- 102438756: cytochrome c oxidase subunit 7c [K02272]
- 102434465: cytochrome c oxidase subunit 8 [K02273]
- ATP6V0B (102440366): V-type proton ATPase 21 kDa proteolipid subunit [K03661]
- ATP6AP1 (102441095): V-type proton ATPase subunit S1 [K03662]
- NDUFS4 (102426889): NADH dehydrogenase [ubiquinone] iron-sulfur protein 4, mitochondrial [K03937]
- NDUFS5 (102440837): NADH dehydrogenase [ubiquinone] iron-sulfur protein 5 [K03938]
- NDUFS6 (102426533): NADH dehydrogenase [ubiquinone] iron-sulfur protein 6, mitochondrial [K03939]
- NDUFV3 (102429252): NADH dehydrogenase [ubiquinone] flavoprotein 3, mitochondrial isoform X1 [K03944]
- NDUFA1 (102418704): NADH dehydrogenase [ubiquinone] 1 alpha subcomplex subunit 1 [K03945]
- NDUFA2 (102425409): NADH dehydrogenase [ubiquinone] 1 alpha subcomplex subunit 2 [K03946]
- 102428878: NADH dehydrogenase (ubiquinone) 1 alpha subcomplex subunit 3 [K03947]
- COXFA4L2 (102418576): NADH dehydrogenase [ubiquinone] 1 alpha subcomplex subunit 4-like 2 [K03948]
- COXFA4 (102423248): cytochrome c oxidase subunit NDUFA4 [K03948]
- NDUFA5 (102430417): NADH dehydrogenase [ubiquinone] 1 alpha subcomplex subunit 5 [K03949]
- NDUFA6 (102421407): NADH dehydrogenase [ubiquinone] 1 alpha subcomplex subunit 6 [K03950]
- NDUFA7 (102429063): NADH dehydrogenase [ubiquinone] 1 alpha subcomplex subunit 7 [K03951]
- NDUFA8 (102421078): NADH dehydrogenase [ubiquinone] 1 alpha subcomplex subunit 8 [K03952]
- NDUFA9 (102420888): NADH dehydrogenase [ubiquinone] 1 alpha subcomplex subunit 9, mitochondrial isoform X1 [K03953]
- NDUFA10 (102440646): NADH dehydrogenase [ubiquinone] 1 alpha subcomplex subunit 10, mitochondrial isoform X1 [K03954]
- NDUFAB1 (102440573): acyl carrier protein, mitochondrial [K03955]
- NDUFA11 (102438041): NADH dehydrogenase [ubiquinone] 1 alpha subcomplex subunit 11 [K03956]
- NDUFB1 (102437342): NADH dehydrogenase [ubiquinone] 1 beta subcomplex subunit 1 isoform X2 [K03957]
- NDUFB2 (102420558): NADH dehydrogenase [ubiquinone] 1 beta subcomplex subunit 2, mitochondrial [K03958]
- NDUFB3 (102437232): NADH dehydrogenase [ubiquinone] 1 beta subcomplex subunit 3 [K03959]
- NDUFB4 (102431062): NADH dehydrogenase [ubiquinone] 1 beta subcomplex subunit 4 [K03960]
- NDUFB5 (102430690): NADH dehydrogenase [ubiquinone] 1 beta subcomplex subunit 5, mitochondrial [K03961]
- NDUFB6 (102438033): NADH dehydrogenase [ubiquinone] 1 beta subcomplex subunit 6 isoform X1 [K03962]
- NDUFB7 (102421800): NADH dehydrogenase [ubiquinone] 1 beta subcomplex subunit 7 [K03963]
- NDUFB8 (102428004): NADH dehydrogenase [ubiquinone] 1 beta subcomplex subunit 8, mitochondrial [K03964]
- NDUFB9 (102423255): NADH dehydrogenase [ubiquinone] 1 beta subcomplex subunit 9 [K03965]
- NDUFB10 (102420279): NADH dehydrogenase [ubiquinone] 1 beta subcomplex subunit 10 [K03966]
- NDUFC1 (106697030): NADH dehydrogenase [ubiquinone] 1 subunit C1, mitochondrial [K03967]
- NDUFC2 (102432739): LOW QUALITY PROTEIN: NADH dehydrogenase [ubiquinone] 1 subunit C2 [K03968]
- 102419640: cytochrome c [K08738]
- 102420929: cytochrome c [K08738]
- 102421025: cytochrome c [K08738]
- 102422013: cytochrome c [K08738]
- 102424392: cytochrome c [K08738]
- 102436841: cytochrome c [K08738]
- NDUFB11 (102441963): NADH dehydrogenase [ubiquinone] 1 beta subcomplex subunit 11, mitochondrial [K11351]
- NDUFA12 (102417554): NADH dehydrogenase [ubiquinone] 1 alpha subcomplex subunit 12 [K11352]
- NDUFA13 (102419958): NADH dehydrogenase [ubiquinone] 1 alpha subcomplex subunit 13 [K11353]
- LHPP (102435730): phospholysine phosphohistidine inorganic pyrophosphate phosphatase [K11725; EC 3.6.1.1, 3.1.3.-]

## Modules complete in this genome
- NADH:ubiquinone oxidoreductase, mitochondria (M00142)
- NADH dehydrogenase (ubiquinone) Fe-S protein/flavoprotein complex, mitochondria (M00143)
- NADH dehydrogenase (ubiquinone) 1 alpha subcomplex (M00146)
- NADH dehydrogenase (ubiquinone) 1 beta subcomplex (M00147)
- Cytochrome bc1 complex respiratory unit (M00151)
- Cytochrome bc1 complex (M00152)
- Cytochrome c oxidase (M00154)
- V-type ATPase, eukaryotes (M00160)
